Nitrate reduction (assimilation) in marine gamma proteobacterium HTCC2143

Class: Nitrogen metabolism. Proteins placed by automatic annotation (unreviewed entries).

Other members. Genes: GP2143_09962 (A0YDM9)
